# Polyketide sugar unit biosynthesis - Candidatus Nitrosotenuis sp. DW1
KEGG pathway niu00523
Organism: Candidatus Nitrosotenuis sp. DW1 (Prokaryotes > Archaea > Nitrososphaerota > Nitrosotenuis)
Projected from a reference pathway through KEGG orthologs, so not all of it need apply to this organism.
Class: Metabolism > Metabolism of terpenoids and polyketides

Reactions
* dTDP-3,4-dioxo-2,6-dideoxy-D-glucose => dTDP-4-oxo-2,6-dideoxy-D-glucose. dTDP-3,4-dioxo-2,6-dideoxy-D-glucose + NADPH + H+ <=> dTDP-4-oxo-2,6-dideoxy-D-glucose + NADP+ (R05526, EC 1.1.1.384). Catalysed by dTDP-3,4-didehydro-2,6-dideoxy-alpha-D-glucose 3-reductase: DSQ19_09595.
* D-Glucose 1-phosphate => dTDP-glucose. dTTP + D-Glucose 1-phosphate <=> Diphosphate + dTDP-glucose (R02328, EC 2.7.7.24). Catalysed by glucose-1-phosphate thymidylyltransferase: DSQ19_09695.

Compounds on the reference map, across all species
D-Glucose 1-phosphate; dTDP-4-dehydro-beta-L-rhamnose; dTDP-glucose; dTDP-6-deoxy-beta-L-talose; dTDP-L-rhamnose; dTDP-4-amino-4,6-dideoxy-D-glucose; dTDP-D-glucuronate; dTDP-3,4-dioxo-2,6-dideoxy-D-glucose; dTDP-D-fucose; dTDP-4-dimethylamino-4,6-dideoxy-5-C-methyl-D-allose; dTDP-4-oxo-5-C-methyl-L-rhamnose; dTDP-4-amino-4,6-dideoxy-5-C-methyl-D-allose; dTDP-4-oxo-6-deoxy-D-glucose; dTDP-3-oxo-6-deoxy-D-glucose; dTDP-3-oxo-4,6-dideoxy-D-glucose; dTDP-3-amino-3,4,6-trideoxy-D-glucose; dTDP-D-desosamine; dTDP-6-deoxy-D-allose; dTDP-3-methyl-4-oxo-2,6-dideoxy-L-allose; dTDP-L-mycarose; Maltol; dTDP-L-megosamine; dTDP-L-olivose; dTDP-L-oleandrose; dTDP-4-oxo-2,6-dideoxy-D-glucose; dTDP-3-amino-3,6-dideoxy-D-glucose; dTDP-4-oxo-6-deoxy-D-allose; dTDP-4-oxo-2,6-dideoxy-L-mannose; dTDP-4-oxo-2,6-dideoxy-D-allose; dTDP-D-mycaminose; dTDP-3-amino-2,3,6-trideoxy-4-keto-D-glucose; dTDP-5-dimethyl-L-lyxose; dTDP-3-oxo-2,6-dideoxy-D-glucose; dTDP-2,6-dideoxy-D-kanosamine; dTDP-D-angolosamine; dTDP-4-oxo-2,3,6-trideoxy-D-glucose; dTDP-4-amino-2,3,4,6-tetradeoxy-D-glucose; dTDP-D-forosamine; dTDP-3-methyl-4-oxo-2,6-dideoxy-D-glucose; dTDP-3-amino-3,6-dideoxy-alpha-D-galactopyranose; dTDP-3-dimethylamino-3,6-dideoxy-alpha-D-galactopyranose; dTDP-3-dehydro-6-deoxy-alpha-D-galactopyranose; dTDP-3-acetamido-3,6-dideoxy-alpha-D-galactopyranose; dTDP-alpha-D-fucofuranose; dTDP-3-O-methyl-4-oxo-2,6-dideoxy-L-mannose; dTDP-3-N,N-dimethylamino-2,3,6-trideoxy-4-keto-D-glucose; dTDP-3-N,N-dimethylamino-4-oxo-2,3,6-trideoxy-L-allose; dTDP-4-hydroxyamino-4,6-dideoxy-alpha-D-glucose; dTDP-4-deoxy-4-thio-alpha-D-digitoxose; dTDP-3-O-methyl-beta-L-rhamnose; dTDP-4-oxo-alpha-D-xylose; dTDP-4-oxo-2-deoxy-alpha-D-pentos-2-ene; dTDP-4-oxo-2-deoxy-beta-L-xylose; dTDP-4-amino-2,4-dideoxy-beta-L-xylose; dTDP-4-methylamino-2,4-dideoxy-beta-L-xylose; dTDP-4-ethylamino-3-O-methyl-2,4-dideoxy-L-threo-pentopyranose; dTDP-3-methyl-4-oxo-alpha-D-ribopyranose; dTDP-madurosamine

Related pathways
* Novobiocin biosynthesis; Amino sugar and nucleotide sugar metabolism; Streptomycin biosynthesis
